Nitrogen metabolism - Persephonella marina
KEGG pathway pmx00910
Organism: Persephonella marina (Prokaryotes > Bacteria > Aquificota > Persephonella)
Genes are placed on KEGG's reference pathway by orthology. The organism may not use every step.
Class: Metabolism > Energy metabolism

## Assimilatory nitrate reduction, nitrate => ammonia (module M00531, complete in this genome)
1. Nitrate => Nitrite. Nitrite + H2O + 2 Oxidized ferredoxin <=> Nitrate + 2 Reduced ferredoxin (R00791, EC 1.7.7.2). Catalysed by ferredoxin-nitrate reductase: PERMA_0888. Alternatively: Nitrite + Acceptor + H2O <=> Nitrate + Reduced acceptor (R00798, EC 1.7.99.-). Catalysed by nitrate reductase (cytochrome): napA (PERMA_0298); nitrate reductase (cytochrome), electron transfer subunit: napB (PERMA_0301).
2. Nitrite => Ammonia. Ammonia + 2 H2O + 6 Oxidized ferredoxin <=> Nitrite + 6 Reduced ferredoxin + 6 H+ (R00790, EC 1.7.7.1). Catalysed by ferredoxin-nitrite reductase: PERMA_0891.

## Denitrification, nitrate => nitrogen (module M00529, partly present)
1. Nitrate <=> Nitrite. Reaction R00798 (napA, napB), as in step 1 of module M00531.
* Alternative to step 1: Nitrate => Nitrite. 2 Ferrocytochrome + Nitrate <=> 2 Ferricytochrome + Nitrite + H2O (R03071, EC 1.9.6.1). Catalysed by nitrate reductase (cytochrome): napA.
2. Nitrite => Nitric oxide. Nitric oxide + H2O + Ferricytochrome c <=> Nitrite + Ferrocytochrome c + H+ (R00783, EC 1.7.2.1). Catalysed by nitrite reductase (NO-forming) / hydroxylamine reductase: PERMA_0306. Alternatively: Nitric oxide + H2O + Oxidized azurin <=> Nitrite + Reduced azurin + H+ (R00785, EC 1.7.2.1). Catalysed by nitrite reductase (NO-forming) / hydroxylamine reductase: PERMA_0306.
3. Nitric oxide => Nitrous oxide. Reaction R00294. No gene is listed for this step.
4. Nitrous oxide => Nitrogen. Nitrogen + 2 Ferricytochrome c + H2O <=> Nitrous oxide + 2 Ferrocytochrome c + 2 H+ (R02804, EC 1.7.2.4). Catalysed by nitrous-oxide reductase: PERMA_1257.

## Further reactions
* Ammonia => L-Glutamine. ATP + L-Glutamate + Ammonia <=> ADP + Orthophosphate + L-Glutamine (R00253, EC 6.3.1.2). Catalysed by glutamine synthetase: glnA (PERMA_1586).
* L-Glutamine => L-Glutamate. 2 L-Glutamate + 2 Oxidized ferredoxin <=> L-Glutamine + 2-Oxoglutarate + 2 Reduced ferredoxin + 2 H+ (R00021, EC 1.4.7.1). Catalysed by glutamate synthase (ferredoxin): PERMA_0642.
* L-Glutamate <=> Ammonia. L-Glutamate + NADP+ + H2O <=> 2-Oxoglutarate + Ammonia + NADPH + H+ (R00248, EC 1.4.1.13). Catalysed by glutamate synthase (NADPH) small chain: gltA (PERMA_0627).
* L-Glutamine => L-Glutamate. 2 L-Glutamate + NADP+ <=> L-Glutamine + 2-Oxoglutarate + NADPH + H+ (R00114, EC 1.4.1.13). Catalysed by glutamate synthase (NADPH) small chain: gltA.
* CO2 => HCO3-. HCO3- + H+ <=> CO2 + H2O (R10092, EC 4.2.1.1). Catalysed by carbonic anhydrase: PERMA_0116; carbonic anhydrase: PERMA_1443; carbonic anhydrase: PERMA_1383.
* Hydroxylamine => Ammonia. Ammonia + NAD+ + H2O <=> Hydroxylamine + NADH + H+ (R00143, EC 1.7.99.1). Catalysed by nitrite reductase (NO-forming) / hydroxylamine reductase: PERMA_0306.
* 2-Nitropropane => Nitrite. Ethylnitronate + Oxygen + Reduced FMN <=> Acetaldehyde + Nitrite + FMN + H2O (R00025, EC 1.13.12.16). Catalysed by nitronate monooxygenase: PERMA_0130.

## Other genes on the map
* PERMA_0890: major facilitator family transporter [K02575]
* PERMA_0314: nitric oxide reductase, cytochrome

## Modules complete in this genome
* Assimilatory nitrate reduction, nitrate => ammonia (M00531)
